Organism: Tropicimonas isoalkanivorans. Proteins placed by automatic annotation (unreviewed entries).

Member: cytochrome-c oxidase (EC 7.1.1.9). Genes: SAMN04488094_101793 (A0A1I1EFL2), SAMN04488094_112159 (A0A1I1NWA2), SAMN04488094_1239 (A0A1I1QRQ9), SAMN04488094_1329 (A0A1I1RCP2)
  4 Fe(II)-[cytochrome c] + O2 + 8 H(+)(in) = 4 Fe(III)-[cytochrome c] + 2 H2O + 4 H(+)(out) [RHEA:11436]
Other members. Genes: SAMN04488094_1236 (A0A1I1QRD8), SAMN04488094_1326 (A0A1I1RCQ4)

Pathway: oxidative phosphorylation (energy metabolism) in Tropicimonas isoalkanivorans.
